MapMan bin: Protein translocation > endoplasmic reticulum > co-translational insertion system > SRP (signal recognition particle) complex > component SRP68
Species: Brassica napus
Database: MapMan bin assignment (PLAZA 5.0)
Identifier: 23.3.1.1.6
Parent bin: Protein translocation > endoplasmic reticulum > co-translational insertion system > SRP (signal recognition particle) complex

Genes assigned to this bin (4):
A02p41850, A06p28670, C02p61780, C03p65130
